# Arginine biosynthesis - Plasmodium relictum
KEGG pathway prel00220
Organism: Plasmodium relictum (Eukaryotes > Protists > Alveolates > Apicomplexans)
Genes are placed on KEGG's reference pathway by orthology. The organism may not use every step.
Only part of this genome's gene assignments is listed here.
Class: Metabolism > Amino acid metabolism

Reactions
- Ammonia => L-Glutamine. ATP + L-Glutamate + Ammonia <=> ADP + Orthophosphate + L-Glutamine (R00253, EC 6.3.1.2). Catalysed by glutamine synthetase: PRELSG_0720200.
- L-Glutamine => Carbamoyl phosphate. 2 ATP + L-Glutamine + HCO3- + H2O <=> 2 ADP + Orthophosphate + L-Glutamate + Carbamoyl phosphate (R00575, EC 6.3.5.5). Catalysed by carbamoyl-phosphate synthase: PRELSG_1406000.
- L-Arginine => L-Ornithine + Urea. L-Arginine + H2O <=> L-Ornithine + Urea (R00551, EC 3.5.3.1). Catalysed by arginase: PRELSG_0703800.
- L-Glutamate <=> Ammonia. L-Glutamate + NAD+ + H2O <=> 2-Oxoglutarate + Ammonia + NADH + H+ (R00243, EC 1.4.1.2). Catalysed by glutamate dehydrogenase: GDH3 (PRELSG_0115900).
- L-Glutamate <=> Ammonia. L-Glutamate + NADP+ + H2O <=> 2-Oxoglutarate + Ammonia + NADPH + H+ (R00248, EC 1.4.1.4). Catalysed by glutamate dehydrogenase (NADP+): GDH2 (PRELSG_1320400), GDH1 (PRELSG_1334600).
- L-Glutamine => Ammonia. L-Glutamine + H2O <=> L-Glutamate + Ammonia (R00256, EC 6.3.5.5). Catalysed by carbamoyl-phosphate synthase: PRELSG_1406000.
- 2-Oxoglutarate => L-Glutamate. L-Aspartate + 2-Oxoglutarate <=> Oxaloacetate + L-Glutamate (R00355, EC 2.6.1.1). Catalysed by aspartate aminotransferase, mitochondrial: PRELSG_0026600, AspAT (PRELSG_0417400).
